RNA processing > pre-mRNA splicing > U2-type-intron-specific major spliceosome > U1 small nuclear ribonucleoprotein particle (snRNP) > accessory protein activities > pre-mRNA-processing protein (PRP40A/B)
Selaginella moellendorffii, MapMan bin assignment (PLAZA 5.0)

Identifier: 16.2.1.1.5.4
Parent bin: RNA processing > pre-mRNA splicing > U2-type-intron-specific major spliceosome > U1 small nuclear ribonucleoprotein particle (snRNP) > accessory protein activities

Genes assigned to this bin (1):
- SMO367G1015
